# Cytoskeleton organisation > microtubular network > microtubule Tubulin heterodimer formation > Augmin gamma-Tubulin Ring Complex recruiting complex > component AUG7

Organism: Panicum hallii
Source: MapMan bin assignment (PLAZA 5.0)

Genes assigned to this bin (1):
- Pahal.5G076000

Identifier: 20.1.2.2.7
Parent bin: Cytoskeleton organisation > microtubular network > microtubule Tubulin heterodimer formation > Augmin gamma-Tubulin Ring Complex recruiting complex
